A KEGG organism pathway
Organism: Azoarcus sp. DD4 (Prokaryotes > Bacteria > Betaproteobacteria > Azoarcus)
The steps and any description are KEGG's general ones. This genome's genes are matched to them by orthology.

[Reactions]
dTDP-glucose => dTDP-4-oxo-6-deoxy-D-glucose. dTDP-glucose <=> dTDP-4-oxo-6-deoxy-D-glucose + H2O (R06513, EC 4.2.1.46). Catalysed by dTDP-glucose 4,6-dehydratase: rfbB (CJ010_12345).
(S)-4-Hydroxymandelate => 4-Hydroxyphenylglyoxylate. (S)-4-Hydroxymandelate + Oxygen <=> 4-Hydroxyphenylglyoxylate + Hydrogen peroxide (R06633, EC 1.1.3.46). Catalysed by 4-hydroxymandelate oxidase: CJ010_03930.

Name of this pathway: Biosynthesis of vancomycin group antibiotics - Azoarcus sp. DD4
KEGG pathway azr01055
Class: Metabolism > Metabolism of terpenoids and polyketides
